One subsystem of AGORA2 Leuconostoc argentinum KCTC 3773, a genome-scale metabolic model of Leuconostoc argentinum KCTC 3773, version 2.01: 8 reactions and 10 genes.
Reactions are grouped by the subsystem they have in other AGORA2 strains.

1. Thiamin Pyrophosphokinase (Ec 2.7.6.2)
   ATP + Thiamin → AMP + H+ + Thiamine diphosphate  (cytoplasm)
   Genes: g.28083.CDS.1481
   KEGG R00619; MetaNetX MNXR104886

2. thiaminase, EC 3.5.99.2
   H2O + Thiamin → 4-Amino-5-hydroxymethyl-2-methylpyrimidine + 4-Methyl-5-(2-hydroxyethyl)-thiazole + H+  (cytoplasm)
   Genes: g.28083.CDS.577 or g.28083.CDS.966 or g.28083.CDS.425
   MetaNetX MNXR5106

3. hydroxymethylpyrimidine kinase (ATP), EC 2.7.1.49
   4-Amino-5-hydroxymethyl-2-methylpyrimidine + ATP → 4-Amino-2-methyl-5-phosphomethylpyrimidine + ADP + H+  (cytoplasm)
   Genes: 886872.3.peg.1427
   MetaNetX MNXR2985

4. phosphomethylpyrimidine kinase, EC 2.7.4.7
   4-Amino-2-methyl-5-phosphomethylpyrimidine + ATP → 2-Methyl-4-amino-5-hydroxymethylpyrimidine diphosphate + ADP  (cytoplasm)
   Genes: 886872.3.1427_18.peg
   MetaNetX MNXR69768

5. thiamine-phosphate diphosphorylase, EC 2.5.1.3
   2-Methyl-4-amino-5-hydroxymethylpyrimidine diphosphate + 4-Methyl-5-(2-phosphoethyl)-thiazole + H+ → Diphosphate + Thiamin monophosphate  (cytoplasm)
   Genes: 886872.3.peg.1426
   MetaNetX MNXR55960

6. thiamine-phosphate kinase, EC 2.7.4.16
   ATP + Thiamin monophosphate → ADP + Thiamine diphosphate  (cytoplasm)
   Genes: g.28083.CDS.199

7. Thiamine-phosphate diphosphorylase
   2-Methyl-4-amino-5-hydroxymethylpyrimidine diphosphate + 4-Methyl-5-[2-(phosphonooxy)ethyl]-1,3-thiazole-2-carboxylate + 2 H+ ⇌ CO2 + Diphosphate + Thiamin monophosphate  (cytoplasm)
   Genes: 886872.3.1426_5.peg

8. hydroxyethylthiazole kinase, EC 2.7.1.50
   4-Methyl-5-(2-hydroxyethyl)-thiazole + ATP → 4-Methyl-5-(2-phosphoethyl)-thiazole + ADP + H+  (cytoplasm)
   Genes: g.28083.CDS.1369
   MetaNetX MNXR2946

Genes: g.28083.CDS.1369, 886872.3.peg.1427, 886872.3.1427_18.peg, g.28083.CDS.1481, g.28083.CDS.577, g.28083.CDS.966, g.28083.CDS.425, g.28083.CDS.199, 886872.3.peg.1426, 886872.3.1426_5.peg

Subsystem: Thiamine metabolism